L-threonine biosynthesis in Sulfobacillus thermosulfidooxidans DSM 9293

Class: Amino-acid biosynthesis. Proteins placed by automatic annotation (unreviewed entries).

Sub-pathway: L-threonine from L-aspartate
Step 1 of 5: aspartate kinase (EC 2.7.2.4). Genes: SAMN00768000_0949 (A0A1W1WA46), SAMN00768000_2919 (A0A1W1WK27)
  L-aspartate + ATP = 4-phospho-L-aspartate + ADP [RHEA:23776]
Step 2 of 5: aspartate-semialdehyde dehydrogenase (EC 1.2.1.11). Genes: asd (SAMN00768000_2918, A0A1W1WK72)
  L-aspartate 4-semialdehyde + phosphate + NADP(+) = 4-phospho-L-aspartate + NADPH + H(+) [RHEA:24284]
Step 3 of 5: homoserine dehydrogenase (EC 1.1.1.3). Genes: SAMN00768000_0522 (A0A1W1W981)
  L-homoserine + NADP(+) = L-aspartate 4-semialdehyde + NADPH + H(+) [RHEA:15761]
Step 4 of 5: homoserine kinase (EC 2.7.1.39). Genes: thrB (SAMN00768000_3299, A0A1W1WLU1)
  L-homoserine + ATP = O-phospho-L-homoserine + ADP + H(+) [RHEA:13985]
Step 5 of 5: threonine synthase (EC 4.2.3.1). Genes: SAMN00768000_3298 (A0A1W1WLS2)
  O-phospho-L-homoserine + H2O = L-threonine + phosphate [RHEA:10840]
